EXFABP
Organism: Gallus gallus
Protein name: Extracellular fatty acid-binding protein

Receptors in cell-cell communication lists:
1. LMBR1L: listed by ConnectomeDB2025; inferred from the human pair; PMID 11287427